# Lipopolysaccharide biosynthesis - Cobetia marina
KEGG pathway cmai00540
Organism: Cobetia marina (Prokaryotes > Bacteria > other Gammaproteobacteria > Cobetia)
Genes are placed on KEGG's reference pathway by orthology. The organism may not use every step.
Class: Metabolism > Glycan biosynthesis and metabolism

Lipopolysaccharide (LPS) is the major component of the outer membrane of Gram-negative bacteria consisting of three domains: a hydrophobic anchor called lipid A, a non-repeating core oligosaccharide (OS) and a repetitive glycan polymer called O-antigen or O-polysaccharide (O-PS). The enzymes for the biosynthesis of lipid A are well conserved among Gram-negative bacterial species. The core OS connecting lipid A with O-antigen is divided into inner and outer parts. Five core types, K-12 and R1-R4, are identified in Escherichia coli, with the common inner part composed of Kdo (ketodeoxyoctulosonic acid) and Hep (heptose) residues and the outer part made of various sugar residues. O-antigen is the most variable part used for serotyping of pathogenic Escherichia coli, where about 170 types are known. All three domains are involved in toxicity, pathogenicity, antimicrobial resistance and other activities.

KDO2-lipid A biosynthesis, Raetz pathway, LpxL-LpxM type (module M00060, partly present):
(1) UDP-N-acetyl-alpha-D-glucosamine => UDP-3-O-(3-hydroxytetradecanoyl)-N-acetylglucosamine. (3R)-3-Hydroxytetradecanoyl-[acyl-carrier protein] + UDP-N-acetyl-alpha-D-glucosamine <=> Acyl-carrier protein + UDP-3-O-(3-hydroxytetradecanoyl)-N-acetylglucosamine (R04567, EC 2.3.1.129). Catalysed by UDP-N-acetylglucosamine acyltransferase: BFX80_01675.
(2) UDP-3-O-(3-hydroxytetradecanoyl)-N-acetylglucosamine => UDP-3-O-(3-hydroxytetradecanoyl)-D-glucosamine. UDP-3-O-(3-hydroxytetradecanoyl)-N-acetylglucosamine + H2O <=> UDP-3-O-(3-hydroxytetradecanoyl)-D-glucosamine + Acetate (R04587, EC 3.5.1.108). Catalysed by UDP-3-O-[3-hydroxymyristoyl] N-acetylglucosamine deacetylase: BFX80_13470.
(3) UDP-3-O-(3-hydroxytetradecanoyl)-D-glucosamine => UDP-2,3-bis(3-hydroxytetradecanoyl)glucosamine. UDP-3-O-(3-hydroxytetradecanoyl)-D-glucosamine + (3R)-3-Hydroxytetradecanoyl-[acyl-carrier protein] <=> UDP-2,3-bis(3-hydroxytetradecanoyl)glucosamine + Acyl-carrier protein (R04550, EC 2.3.1.191). Catalysed by UDP-3-O-[3-hydroxymyristoyl] glucosamine N-acyltransferase: BFX80_01665.
(4) UDP-2,3-bis(3-hydroxytetradecanoyl)glucosamine => Lipid X. UDP-2,3-bis(3-hydroxytetradecanoyl)glucosamine + H2O <=> UMP + Lipid X (R04549, EC 3.6.1.54). Catalysed by UDP-2,3-diacylglucosamine hydrolase: BFX80_04840.
(5) UDP-2,3-bis(3-hydroxytetradecanoyl)glucosamine + Lipid X => Lipid A disaccharide. UDP-2,3-bis(3-hydroxytetradecanoyl)glucosamine + Lipid X <=> UDP + Lipid A disaccharide (R04606, EC 2.4.1.182). Catalysed by lipid-A-disaccharide synthase: BFX80_01680.
(6) Lipid A disaccharide => 2,3,2'3'-Tetrakis(3-hydroxytetradecanoyl)-D-glucosaminyl-1,6-beta-D-glucosamine 1,4'-bisphosphate. ATP + Lipid A disaccharide <=> ADP + 2,3,2'3'-Tetrakis(3-hydroxytetradecanoyl)-D-glucosaminyl-1,6-beta-D-glucosamine 1,4'-bisphosphate (R04657, EC 2.7.1.130). Catalysed by tetraacyldisaccharide 4'-kinase: BFX80_12765.
(7) 2,3,2'3'-Tetrakis(3-hydroxytetradecanoyl)-D-glucosaminyl-1,6-beta-D-glucosamine 1,4'-bisphosphate => 3-Deoxy-D-manno-octulosonyl-lipid IV(A). 2,3,2'3'-Tetrakis(3-hydroxytetradecanoyl)-D-glucosaminyl-1,6-beta-D-glucosamine 1,4'-bisphosphate + CMP-3-deoxy-D-manno-octulosonate <=> 3-Deoxy-D-manno-octulosonyl-lipid IV(A) + CMP (R04658, EC 2.4.99.12). Catalysed by 3-deoxy-D-manno-octulosonic-acid transferase: BFX80_17090.
(8) 3-Deoxy-D-manno-octulosonyl-lipid IV(A) => KDO2-lipid IVA. 3-Deoxy-D-manno-octulosonyl-lipid IV(A) + CMP-3-deoxy-D-manno-octulosonate <=> KDO2-lipid IVA + CMP (R05074, EC 2.4.99.13). Catalysed by 3-deoxy-D-manno-octulosonic-acid transferase: BFX80_17090.
(9) KDO2-lipid IVA => Lauroyl-KDO2-lipid IV(A). Dodecanoyl-[acyl-carrier protein] + KDO2-lipid IVA <=> Lauroyl-KDO2-lipid IV(A) + Acyl-carrier protein (R05146, EC 2.3.1.241). Catalysed by Kdo2-lipid IVA lauroyltransferase/acyltransferase: BFX80_04185.
(10) Lauroyl-KDO2-lipid IV(A) => KDO2-lipid A. Reaction R05075. No gene is listed for this step.

Further reactions:
- 4'-Dephosphorylated 1-PEtN-KDO-lipid A => H. pylori KDO-lipid A. 4'-Dephosphorylated 1-PEtN-KDO-lipid A + H2O <=> H. pylori KDO-lipid A + (R)-3-(Tetradecanoyloxy)hexadecanoic acid (R12204, EC 3.1.1.-). Catalysed by lipid A 3-O-deacylase: BFX80_03550.
- 3-Deoxy-D-manno-octulosonyl-lipid IV(A) => 4-O-Phospho-alpha-Kdo-(2->6)-lipid IVA. 3-Deoxy-D-manno-octulosonyl-lipid IV(A) + ATP <=> 4-O-Phospho-alpha-Kdo-(2->6)-lipid IVA + ADP (R09767, EC 2.7.1.166). Catalysed by 3-deoxy-D-manno-octulosonic acid kinase: BFX80_17105.
- KDO2-lipid A => KDO2-lipid A 1-diphosphate. di-trans,poly-cis-Undecaprenyl diphosphate + KDO2-lipid A <=> di-trans,poly-cis-Undecaprenyl phosphate + KDO2-lipid A 1-diphosphate (R11186, EC 2.7.4.29). Catalysed by Kdo2-lipid A phosphotransferase: BFX80_15830.
- KDO2-lipid A => 3'-O-Deacylated KDO2-lipid A. KDO2-lipid A + H2O <=> 3'-O-Deacylated KDO2-lipid A + (R)-3-(Tetradecanoyloxy)tetradecanoic acid (R12196, EC 3.1.1.-). Catalysed by lipid A 3-O-deacylase: BFX80_03550.
- D-Arabinose 5-phosphate => 3-Deoxy-D-manno-octulosonate 8-phosphate. 3-Deoxy-D-manno-octulosonate 8-phosphate + Orthophosphate <=> Phosphoenolpyruvate + D-Arabinose 5-phosphate + H2O (R03254, EC 2.5.1.55). Catalysed by 2-dehydro-3-deoxyphosphooctonate aldolase (KDO 8-P synthase): BFX80_01905, BFX80_06700.
- 3-Deoxy-D-manno-octulosonate 8-phosphate => 3-Deoxy-D-manno-octulosonate. 3-Deoxy-D-manno-octulosonate 8-phosphate + H2O <=> 3-Deoxy-D-manno-octulosonate + Orthophosphate (R03350, EC 3.1.3.45). Catalysed by 3-deoxy-D-manno-octulosonate 8-phosphate phosphatase (KDO 8-P phosphatase): BFX80_13685, BFX80_06705.
- 3-Deoxy-D-manno-octulosonate => CMP-3-deoxy-D-manno-octulosonate. CTP + 3-Deoxy-D-manno-octulosonate <=> Diphosphate + CMP-3-deoxy-D-manno-octulosonate (R03351, EC 2.7.7.38). Catalysed by 3-deoxy-manno-octulosonate cytidylyltransferase (CMP-KDO synthetase): BFX80_12755.
- Sedoheptulose 7-phosphate <=> D-glycero-beta-D-manno-Heptose 7-phosphate (R05645, EC 5.3.1.28). Catalysed by D-sedoheptulose 7-phosphate isomerase: BFX80_13565.
- D-glycero-beta-D-manno-Heptose 7-phosphate => D-glycero-beta-D-manno-Heptose 1,7-bisphosphate. ATP + D-glycero-beta-D-manno-Heptose 7-phosphate <=> ADP + D-glycero-beta-D-manno-Heptose 1,7-bisphosphate (R05646, EC 2.7.1.167). Catalysed by D-beta-D-heptose 7-phosphate kinase / D-beta-D-heptose 1-phosphate adenosyltransferase: BFX80_17095.
- D-glycero-beta-D-manno-Heptose 1,7-bisphosphate => D-glycero-beta-D-manno-Heptose 1-phosphate. D-glycero-beta-D-manno-Heptose 1,7-bisphosphate + H2O <=> D-glycero-beta-D-manno-Heptose 1-phosphate + Orthophosphate (R05647, EC 3.1.3.82). Catalysed by D-glycero-D-manno-heptose 1,7-bisphosphate phosphatase: BFX80_17145.
- D-glycero-beta-D-manno-Heptose 1-phosphate => ADP-D-glycero-beta-D-manno-heptose. ATP + D-glycero-beta-D-manno-Heptose 1-phosphate <=> Diphosphate + ADP-D-glycero-beta-D-manno-heptose (R05644, EC 2.7.7.70). Catalysed by D-beta-D-heptose 7-phosphate kinase / D-beta-D-heptose 1-phosphate adenosyltransferase: BFX80_17095.
- ADP-D-glycero-beta-D-manno-heptose <=> ADP-L-glycero-beta-D-manno-heptose (R05176, EC 5.1.3.20). Catalysed by ADP-L-glycero-D-manno-heptose 6-epimerase: BFX80_17130.
- Sedoheptulose 7-phosphate <=> D-glycero-alpha-D-manno-Heptose 7-phosphate (R09769, EC 5.3.1.28). Catalysed by D-sedoheptulose 7-phosphate isomerase: BFX80_13565.
- D-glycero-alpha-D-manno-Heptose 1,7-bisphosphate => D-glycero-alpha-D-manno-Heptose 1-phosphate. D-glycero-alpha-D-manno-Heptose 1,7-bisphosphate + H2O <=> D-glycero-alpha-D-manno-Heptose 1-phosphate + Orthophosphate (R09771, EC 3.1.3.83). Catalysed by D-glycero-D-manno-heptose 1,7-bisphosphate phosphatase: BFX80_17145.
- Octadecanoyl-[acyl-carrier protein] + H. pylori KDO2-lipid IVA <=> Stearoyl-KDO2-lipid IVA + Acyl-carrier protein (R12193, EC 2.3.1.-). Catalysed by Kdo2-lipid IVA lauroyltransferase/acyltransferase: BFX80_04185.
- D-Arabinose 5-phosphate <=> D-Ribulose 5-phosphate (R01530, EC 5.3.1.13). Catalysed by arabinose-5-phosphate isomerase: BFX80_13680, BFX80_06710.
- 3-Deoxy-D-manno-octulosonyl-lipid IV(A) + CMP-3-deoxy-D-manno-octulosonate <=> Di[3-deoxy-D-manno-octulosonyl]-lipid IV(A) + CMP (R06285, EC 2.4.99.13). Catalysed by 3-deoxy-D-manno-octulosonic-acid transferase: BFX80_17090.

Other genes on the map:
- BFX80_17125: lipopolysaccharide heptosyltransferase II [K02843; EC 2.4.99.24]
- BFX80_05105: hypothetical protein [K02844; EC 2.4.1.-]
- BFX80_06595: hypothetical protein [K02847; EC 2.4.99.26]
- BFX80_06420: polymerase [K02847; EC 2.4.99.26]
